MapMan bin: Multi-process regulation > UPR (Unfolded Protein Response) signalling > IRE1-bZIP60 pathway > bifunctional protein kinase and ribonuclease (IRE1)
Species: Beta vulgaris subsp. vulgaris
Database: MapMan bin assignment (MapMan store resource 534)
Identifier: 27.11.1.1
Parent bin: Multi-process regulation > UPR (Unfolded Protein Response) signalling > IRE1-bZIP60 pathway

Genes assigned to this bin (2):
- bv1_014280_dpau
- bv6_135950_eedc
